UMP biosynthesis via salvage pathway in Colletotrichum musicola

Class: Pyrimidine metabolism. Proteins placed by automatic annotation (unreviewed entries).

Sub-pathway: UMP from uridine
Step 1 of 1: uridine/cytidine kinase (EC 2.7.1.48). Genes: CMUS01_09871 (A0A8H6NAE8)
  cytidine + ATP = CMP + ADP + H(+) [RHEA:24674]
  uridine + ATP = UMP + ADP + H(+) [RHEA:16825]
